A KEGG organism pathway
Organism: Vibrio tubiashii (Prokaryotes > Bacteria > other Gammaproteobacteria > Vibrio)
The steps and any description are KEGG's general ones. This genome's genes are matched to them by orthology.
Only part of this genome's gene assignments is listed here.

## Genes
dnaK (IX91_03885): molecular chaperone DnaK [K04043]
groEL (IX91_00845): molecular chaperone GroEL [K04077; EC 5.6.1.7]
IX91_11445: heat shock protein 90 [K04079]

This pathway is Integrated stress response (ISR) signaling pathway - Vibrio tubiashii.
KEGG pathway vtu04156
Class: Cellular Processes > Cell growth and death
